Organism: Acromyrmex insinuator. Proteins placed by automatic annotation (unreviewed entries).

Other members. Genes: Tmem189 (G6Z75_0006542, A0A836FAF6)

Pathway: fatty acid metabolism (lipid metabolism) in Acromyrmex insinuator.
